Glycine and Serine Metabolism in Arcanobacterium urinimassiliense Marseille P3248
Subsystem of EMBL GEMs Arcanobacterium urinimassiliense Marseille P3248, a genome-scale metabolic model of Arcanobacterium urinimassiliense Marseille P3248. It holds 7 reactions and 6 genes.
The model file names no subsystems; reactions are grouped by the subsystem or pathway that their identifiers have in BiGG, VMH, KEGG or MetaCyc, so a group may be only a fragment of its pathway.

1. Alanine glyoxylate aminotransferase  irreversible, EC 2.6.1.44
   L-Alanine + Glyoxylate ⇌ Glycine + Pyruvate  (cytosol)

2. Glycine hydroxymethyltransferase, reversible, EC 2.1.2.1
   L-Serine + 5,6,7,8-Tetrahydrofolate ⇌ Glycine + H2O + 5,10-Methylenetetrahydrofolate  (cytosol)
   Genes: WP_073997018.1

3. D-serine dehydrogenase
   NADP+ + D-Serine ⇌ 2-Aminomalonate semialdehyde + H+ + NADPH  (cytosol)
   Genes: WP_073996136.1

4. L-serine dehydrogenase, EC 1.1.1.276
   NADP+ + L-Serine ⇌ 2-Aminomalonate semialdehyde + H+ + NADPH  (cytosol)
   Genes: WP_073996136.1

5. Phosphoglycerate dehydrogenase, EC 1.1.1.95
   3-Phospho-D-glycerate + NAD+ → 3-Phosphohydroxypyruvate + H+ + NADH  (cytosol)
   Genes: WP_073996193.1

6. Phosphoserine transaminase, EC 2.6.1.52
   3-Phosphohydroxypyruvate + L-Glutamate → 2-Oxoglutarate + O-Phospho-L-serine  (cytosol)
   Genes: WP_073995668.1

7. Phosphoserine phosphatase (L-serine), EC 3.1.3.3
   H2O + O-Phospho-L-serine → Phosphate + L-Serine  (cytosol)
   Genes: WP_073996890.1 or WP_084789883.1